Organism: Pseudoxanthomonas composti. Proteins placed by automatic annotation (unreviewed entries).

Sub-pathway: KDO(2)-lipid A from CMP-3-deoxy-D-manno-octulosonate and lipid IV(A)
Step 3 of 4: Kdo2-lipid IVA acyltransferase (EC 2.3.1.241). Genes: lpxL (EPA99_12135, A0A4Q1JTG4)
  an alpha-Kdo-(2->4)-alpha-Kdo-(2->6)-lipid IVA + a fatty acyl-[ACP] = an alpha-Kdo-(2->4)-alpha-Kdo-(2->6)-(acyl)-lipid IVA + holo-[ACP] [RHEA:69396]

Not placed at a step:
Other members. Genes: acpP (EPA99_16700, A0A4Q1JT87)

Pathway: KDO(2)-lipid A biosynthesis (glycolipid biosynthesis) in Pseudoxanthomonas composti.
